Organism: Durio zibethinus
Source: MapMan bin assignment (PLAZA 5.0)

Genes assigned to this bin (2):
- Duzib132G0400
- Duzib248G1160

MapMan bin: Protein modification > glycosylation > O-linked glycosylation > hydroxyproline O-linked glycosylation > arabinosyltransferase (RRA)
Identifier: 18.1.2.1.4
Parent bin: Protein modification > glycosylation > O-linked glycosylation > hydroxyproline O-linked glycosylation
